Organism: Cucumis sativus
Source: MapMan bin assignment (MapMan store resource 536)

Genes assigned to this bin (2):
- csav3_2g025750
- csav3_7g034990

MapMan bin: Multi-process regulation > circadian clock system > evening element regulation > Evening Complex (EC) > component ELF3
Identifier: 27.1.6.3.2
Parent bin: Multi-process regulation > circadian clock system > evening element regulation > Evening Complex (EC)
